Organism: Flagellimonas maritima. Proteins placed by automatic annotation (unreviewed entries).

Member: tRNA-guanosine(34) preQ1 transglycosylase (EC 2.4.2.29). Genes: tgt (HME9304_02592, A0A2Z4LV38)
  7-aminomethyl-7-carbaguanine + guanosine(34) in tRNA = 7-aminomethyl-7-carbaguanosine(34) in tRNA + guanine [RHEA:24104]
Member: S-adenosylmethionine:tRNA ribosyltransferase-isomerase (EC 2.4.99.17). Genes: queA (HME9304_02279, A0A2Z4LVC2)
  7-aminomethyl-7-carbaguanosine(34) in tRNA + S-adenosyl-L-methionine = epoxyqueuosine(34) in tRNA + adenine + L-methionine + 2 H(+) [RHEA:32155]
Member: epoxyqueuosine reductase (EC 1.17.99.6). Genes: queG (HME9304_02120, A0A2Z4LTR6)
  epoxyqueuosine(34) in tRNA + AH2 = queuosine(34) in tRNA + A + H2O [RHEA:32159]

Pathway: tRNA-queuosine biosynthesis (trna modification) in Flagellimonas maritima.
